Exchange and demand reactions in Polaromonas jejuensis NBRC 106434
Subsystem of EMBL GEMs Polaromonas jejuensis NBRC 106434, a genome-scale metabolic model of Polaromonas jejuensis NBRC 106434. It holds 165 reactions.

Boundary reactions, extracellular space, both ways: (S)-Propane-1,2-diol; D-Glucose; H2O; H+; 2-Phosphoglycolate; 3,4-Dihydroxybenzoate; L-Leucine; 3-Oxoadipate; 4-Hydroxybenzaldehyde; 4-Hydroxybenzoate; L-Alanine; Chloride; 5-Methylthio-D-ribose; L-Arabinose; Acetaldehyde; Acetate; Choline; Phosphate; Ammonium; Agmatine; L-Malate; D-Alanyl-D-alanine; L-Asparagine; D-Alanine; L-Glutamine; Glycine; L-Threonine; L-Arginine; Allantoin; Cys-Gly; Maltose; D Arabinose; Fe3+; L-Lysine; L-Aspartate; Arsenite; Arsenate; Potassium; L-Proline; Methanol; R R 2 3 Butanediol; Butanol; Butyrate (n-C4:0); Benzoate; Calcium; 1,5-Diaminopentane; Citrate; Magnesium; Mn2+; Co2+; Zinc; Succinate; Formate; Cold adapted KDO(2)-lipid (A); Oxalate; CO2; Core oligosaccharide lipid A; Cu2+; Cu+; Cyanate; O2; L-Glutamate; Decanoate (n-C10:0); Dihydroxyacetone; D-Lactate; Dimethyl sulfide; Dimethyl sulfoxide; D-Serine; Phosphoethanolamine KDO(2)-lipid (A); D-Galacturonate; Ethanol; H2; Fe2+; Folate; D-Fructose; Fumarate; D-Glucose 1-phosphate; Sn-Glycero-3-phosphocholine; Sn-Glycero-3-phospho-1-inositol; Glycerophosphoserine; D-Galactose; L-Galactonate; D-Galactonate; D Galactarate; D-Galactarate; Reduced glutathione; D-Glucarate; D-Glucuronate; Glycerol 3-phosphate; D-Glyceraldehyde; Glycine betaine; Glycerol 2-phosphate; Glycolate; Glycerol; 4-Amino-4-deoxy-L-arabinose modified core oligosaccharide lipid A (G. metallireducens, variant 1); Oxidized glutathione; Hydrogen peroxide; Guanine; Hydrogen sulfide; 3-hydroxycinnamic acid; Hexanesulfonate; L-Histidine; 4-Hydroxyphenylacetate; Hypoxanthine; Hexanoate (n-C6:0); Taurine; Indole 3 acetaldehyde; L-Idonate; L-Isoleucine; Myo-Inositol; KDO(2)-lipid IV(A); L-Lactate; D-Malate; Maltoheptaose; D-Mannose 1-phosphate; Melibiose; L-Methionine; Molybdate; Methanesulfonate; NMN; Nitrite; N Ribosylnicotinamide C11H15N2O5; Nitrate; Nitric oxide; Oxaloacetate; Undecaprenyl diphosphate galactose-rhamnose-mannose-abequose-acetyl; Octanoate (n-C8:0); Orotate; Phenylacetaldehyde; Phthiocerol dimycocerosate A (Mtb); Propionate (n-C3:0); 1-Propanol; L-Prolinylglycine; Putrescine; Pyridoxine; Pyruvate; Quinate; Sulfate; L-Tyrosine; L-Valine; Spermidine; Urea; D-Ribose; Salmochelin-S4-Fe-III; Salmochelin-S4; D-Sorbitol; Shikimate; Sulfite; Sulfur; D-tartrate.

Boundary reactions, extracellular space, both ways: L-tartrate; Thymine; Toluene; Trehalose; Thiosulfate; Uracil; Vanillin; L-Xylulose.

Boundary reactions, cytosol, leaves the system: 2-Octaprenyl-6-hydroxyphenol; 4-Hydroxy-benzyl alcohol; 5'-deoxyribose; Bis-molybdopterin guanine dinucleotide; Heme O; Lipoate (protein bound); Siroheme.